hormone metabolism > ethylene
Chlamydomonas reinhardtii, MapMan bin assignment (MapMan 3, JGI v5.5)

Identifier: 17.5
Parent bin: hormone metabolism
Child terms with annotated genes: hormone metabolism > ethylene > synthesis-degradation (3); hormone metabolism > ethylene > signal transduction (1); hormone metabolism > ethylene > induced-regulated-responsive-activated (1)

hormone metabolism > ethylene > synthesis-degradation (3):
CHLRE_06g306400v5, CHLRE_07g319400v5, CHLRE_07g319320v5

hormone metabolism > ethylene > signal transduction (1):
CHLRE_17g698100v5

hormone metabolism > ethylene > induced-regulated-responsive-activated (1):
CHLRE_02g108450v5
